Lipoprotein biosynthesis (signal peptide cleavage) in Ruoffia halotolerans

Class: Protein modification. Proteins placed by automatic annotation (unreviewed entries).

Other members. Genes: lspA (HW423_07790, A0A839A792)
